LPS core biosynthesis in Singulisphaera acidiphila DSM 18658

Class: Bacterial outer membrane biogenesis. Proteins placed by automatic annotation (unreviewed entries).

Member: lipid IVA 3-deoxy-D-manno-octulosonic acid transferase (EC 2.4.99.12). Genes: Sinac_5181 (L0DKG5)
  lipid IVA (E. coli) + CMP-3-deoxy-beta-D-manno-octulosonate = alpha-Kdo-(2->6)-lipid IVA (E. coli) + CMP + H(+) [RHEA:28066]
